# Protein biosynthesis > ribosome biogenesis > large ribosomal subunit (LSU) > LSU proteome > component RPL37

Organism: Amborella trichopoda
Source: MapMan bin assignment (PLAZA 5.0)

Genes assigned to this bin (2):
- ATR0315G156
- ATR0787G172

Identifier: 17.1.2.1.39
Parent bin: Protein biosynthesis > ribosome biogenesis > large ribosomal subunit (LSU) > LSU proteome
